Pentose phosphate pathway in Reichenbachiella BKB1-1

Genome GCF_025502585.1 (Bacteroidota); 7 of 8 orthologous groups present.

- Zwf, Glucose-6-phosphate dehydrogenase (COG0364; EC 1.1.1.49): N6H18_RS14565 (WP_262309011.1, 507 aa)
- Pgl, 6-phosphogluconolactonase (COG0363; EC 3.1.1.31): N6H18_RS00240 (WP_262309838.1, 650 aa), N6H18_RS14570 (WP_262309012.1, 246 aa)
- Gnd, 6-phosphogluconate dehydrogenase (COG0362; EC 1.1.1.44): N6H18_RS14560 (WP_262309010.1, 471 aa)
- Rpe, Ribulose-5-phosphate 3-epimerase (COG0036; EC 5.1.3.1): N6H18_RS00825 (WP_262309954.1, 219 aa)
- RpiB, Ribose 5-phosphate isomerase B (COG0698; EC 5.3.1.6): N6H18_RS09315 (WP_262307999.1, 143 aa), N6H18_RS14555 (WP_262309009.1, 147 aa)
- TktA, Transketolase (COG0021; EC 2.2.1.1): N6H18_RS00040 (WP_262309799.1, 677 aa)
- TalB, Transaldolase (COG0176; EC 2.2.1.2): N6H18_RS00035 (WP_262309798.1, 218 aa)
Not found in this genome: RpiA (COG0120)
